Aminoacyl-tRNA biosynthesis - Termitidicoccus mucosus
KEGG pathway tmv00970
Organism: Termitidicoccus mucosus (Prokaryotes > Bacteria > Verrucomicrobiota > Termitidicoccus)
Genes are placed on KEGG's reference pathway by orthology. The organism may not use every step.
Class: Genetic Information Processing > Translation

Reactions:
- L-Tyrosine => L-Tyrosyl-tRNA(Tyr). ATP + L-Tyrosine + tRNA(Tyr) <=> AMP + Diphosphate + L-Tyrosyl-tRNA(Tyr) (R02918, EC 6.1.1.1). Catalysed by tyrosyl-tRNA synthetase: tyrS (OH491_21975).
- L-Alanine => L-Alanyl-tRNA. ATP + L-Alanine + tRNA(Ala) <=> AMP + Diphosphate + L-Alanyl-tRNA (R03038, EC 6.1.1.7). Catalysed by alanyl-tRNA synthetase: OH491_03570.
- L-Arginine => L-Arginyl-tRNA(Arg). ATP + L-Arginine + tRNA(Arg) <=> AMP + Diphosphate + L-Arginyl-tRNA(Arg) (R03646, EC 6.1.1.19). Catalysed by arginyl-tRNA synthetase: argS (OH491_10015).
- L-Asparagine => L-Asparaginyl-tRNA(Asn). ATP + L-Asparagine + tRNA(Asn) <=> AMP + Diphosphate + L-Asparaginyl-tRNA(Asn) (R03648, EC 6.1.1.22). Catalysed by asparaginyl-tRNA synthetase: asnS (OH491_20515).
- L-Asparaginyl-tRNA(Asn) => L-Aspartyl-tRNA(Asn). L-Asparaginyl-tRNA(Asn) + L-Glutamate + Orthophosphate + ADP <=> L-Aspartyl-tRNA(Asn) + L-Glutamine + ATP + H2O (R04212, EC 6.3.5.6). Catalysed by aspartyl-tRNA(Asn)/glutamyl-tRNA(Gln) amidotransferase subunit A: OH491_05050, gatA (OH491_06630); aspartyl-tRNA(Asn)/glutamyl-tRNA(Gln) amidotransferase subunit B: gatB (OH491_06635); aspartyl-tRNA(Asn)/glutamyl-tRNA(Gln) amidotransferase subunit C: gatC (OH491_06625).
- L-Cysteine => L-Cysteinyl-tRNA(Cys). ATP + L-Cysteine + tRNA(Cys) <=> AMP + Diphosphate + L-Cysteinyl-tRNA(Cys) (R03650, EC 6.1.1.16). Catalysed by cysteinyl-tRNA synthetase: cysS (OH491_00710).
- L-Glutamine => Glutaminyl-tRNA. ATP + L-Glutamine + tRNA(Gln) <=> AMP + Diphosphate + Glutaminyl-tRNA (R03652, EC 6.1.1.18). Catalysed by glutaminyl-tRNA synthetase: glnS (OH491_11555).
- Glutaminyl-tRNA => L-Glutamyl-tRNA(Gln). Glutaminyl-tRNA + L-Glutamate + Orthophosphate + ADP <=> L-Glutamyl-tRNA(Gln) + L-Glutamine + ATP + H2O (R03905, EC 6.3.5.7). Catalysed by aspartyl-tRNA(Asn)/glutamyl-tRNA(Gln) amidotransferase subunit A: OH491_05050, gatA; aspartyl-tRNA(Asn)/glutamyl-tRNA(Gln) amidotransferase subunit B: gatB; aspartyl-tRNA(Asn)/glutamyl-tRNA(Gln) amidotransferase subunit C: gatC.
- Glycine => Glycyl-tRNA(Gly). ATP + Glycine + tRNA(Gly) <=> AMP + Diphosphate + Glycyl-tRNA(Gly) (R03654, EC 6.1.1.14). Catalysed by glycyl-tRNA synthetase: OH491_14185.
- L-Histidine => L-Histidyl-tRNA(His). ATP + L-Histidine + tRNA(His) <=> AMP + Diphosphate + L-Histidyl-tRNA(His) (R03655, EC 6.1.1.21). Catalysed by histidyl-tRNA synthetase: hisS (OH491_07015).
- L-Isoleucine => L-Isoleucyl-tRNA(Ile). ATP + L-Isoleucine + tRNA(Ile) <=> AMP + Diphosphate + L-Isoleucyl-tRNA(Ile) (R03656, EC 6.1.1.5). Catalysed by isoleucyl-tRNA synthetase: ileS (OH491_25055).
- L-Lysine => L-Lysyl-tRNA. ATP + L-Lysine + tRNA(Lys) <=> AMP + Diphosphate + L-Lysyl-tRNA (R03658, EC 6.1.1.6). Catalysed by lysyl-tRNA synthetase, class II: lysS (OH491_09010).
- L-Methionine => L-Methionyl-tRNA. ATP + L-Methionine + tRNA(Met) <=> AMP + Diphosphate + L-Methionyl-tRNA (R03659, EC 6.1.1.10). Catalysed by methionyl-tRNA synthetase: metG (OH491_27110).
- L-Methionyl-tRNA + 10-Formyltetrahydrofolate <=> Tetrahydrofolate + N-Formylmethionyl-tRNA (R03940, EC 2.1.2.9). Catalysed by methionyl-tRNA formyltransferase: fmt (OH491_07560).
- L-Phenylalanine => L-Phenylalanyl-tRNA(Phe). ATP + L-Phenylalanine + tRNA(Phe) <=> AMP + Diphosphate + L-Phenylalanyl-tRNA(Phe) (R03660, EC 6.1.1.20). Catalysed by phenylalanyl-tRNA synthetase alpha chain: pheS (OH491_06610); phenylalanyl-tRNA synthetase beta chain: pheT (OH491_06620).
- L-Proline => L-Prolyl-tRNA(Pro). ATP + L-Proline + tRNA(Pro) <=> AMP + Diphosphate + L-Prolyl-tRNA(Pro) (R03661, EC 6.1.1.15). Catalysed by prolyl-tRNA synthetase: OH491_03040.
- L-Serine => L-Seryl-tRNA(Ser). ATP + L-Serine + tRNA(Ser) <=> AMP + Diphosphate + L-Seryl-tRNA(Ser) (R03662, EC 6.1.1.11). Catalysed by seryl-tRNA synthetase: serS (OH491_19910).
- L-Threonine => L-Threonyl-tRNA(Thr). ATP + L-Threonine + tRNA(Thr) <=> AMP + Diphosphate + L-Threonyl-tRNA(Thr) (R03663, EC 6.1.1.3). Catalysed by threonyl-tRNA synthetase: thrS (OH491_01310), thrS (OH491_19420), thrS (OH491_26430), thrS (OH491_26605).
- L-Tryptophan => L-Tryptophanyl-tRNA(Trp). ATP + L-Tryptophan + tRNA(Trp) <=> AMP + Diphosphate + L-Tryptophanyl-tRNA(Trp) (R03664, EC 6.1.1.2). Catalysed by tryptophanyl-tRNA synthetase: trpS (OH491_09100).
- L-Valine => L-Valyl-tRNA(Val). ATP + L-Valine + tRNA(Val) <=> AMP + Diphosphate + L-Valyl-tRNA(Val) (R03665, EC 6.1.1.9). Catalysed by valyl-tRNA synthetase: OH491_05490.
- L-Aspartate => L-Aspartyl-tRNA(Asp). tRNA(Asp) + L-Aspartate + ATP <=> L-Aspartyl-tRNA(Asp) + Diphosphate + AMP (R05577, EC 6.1.1.12). Catalysed by aspartyl-tRNA synthetase: aspS (OH491_14295).
- L-Glutamate => L-Glutamyl-tRNA(Glu). tRNA(Glu) + L-Glutamate + ATP <=> L-Glutamyl-tRNA(Glu) + Diphosphate + AMP (R05578, EC 6.1.1.17). Catalysed by glutamyl-tRNA synthetase: OH491_02495.
- L-Serine => L-Seryl-tRNA(Sec). ATP + L-Serine + tRNA(Sec) <=> AMP + Diphosphate + L-Seryl-tRNA(Sec) (R08218, EC 6.1.1.11). Catalysed by seryl-tRNA synthetase: serS.

Other genes on the map:
- OH491_06165: tRNA-Ala [K14218]
- OH491_09790: tRNA-Ala [K14218]
- OH491_19715: tRNA-Ala [K14218]
- OH491_04975: tRNA-Arg [K14219]
- OH491_05020: tRNA-Arg [K14219]
- OH491_16185: tRNA-Arg [K14219]
- OH491_26145: tRNA-Arg [K14219]
- OH491_23270: tRNA-Cys [K14222]
- OH491_06585: tRNA-Gln [K14223]
- OH491_07790: tRNA-Gln [K14223]
- OH491_05025: tRNA-Glu [K14224]
- OH491_19690: tRNA-Glu [K14224]
- OH491_00275: tRNA-Gly [K14225]
- OH491_06990: tRNA-Gly [K14225]
- OH491_12695: tRNA-Gly [K14225]
- OH491_08190: tRNA-His [K14226]
- OH491_19720: tRNA-Ile [K14227]
- OH491_07730: tRNA-Leu [K14228]
- OH491_08220: tRNA-Leu [K14228]
- OH491_10630: tRNA-Leu [K14228]
- OH491_17975: tRNA-Leu [K14228]
- OH491_25955: tRNA-Leu [K14228]
- OH491_00905: tRNA-Lys [K14229]
- OH491_06595: tRNA-Lys [K14229]
- OH491_16895: tRNA-Met [K14230]
- OH491_17405: tRNA-Ile [K14230]
- OH491_17755: tRNA-Met [K14230]
- OH491_17980: tRNA-Phe [K14231]
- OH491_03490: tRNA-Pro [K14232]
- OH491_20205: tRNA-Pro [K14232]
- OH491_25505: tRNA-Pro [K14232]
- OH491_00705: tRNA-Ser [K14233]
- OH491_05730: tRNA-Ser [K14233]
- OH491_09145: tRNA-Ser [K14233]
- OH491_13765: tRNA-Ser [K14233]
- OH491_06590: tRNA-Thr [K14234]
- OH491_20295: tRNA-Thr [K14234]
- OH491_25945: tRNA-Thr [K14234]
- OH491_20305: tRNA-Trp [K14235]
- OH491_20160: tRNA-Tyr [K14236]
- OH491_06965: tRNA-Val [K14237]
- OH491_08960: tRNA-Val [K14237]
- OH491_27230: tRNA-Val [K14237]
